A KEGG organism pathway
Organism: Clostridium saccharobutylicum (Prokaryotes > Bacteria > Clostridia > Clostridium)
The steps and any description are KEGG's general ones. This genome's genes are matched to them by orthology.

Reactions:
* D-Glucose 1-phosphate => dTDP-glucose. dTTP + D-Glucose 1-phosphate <=> Diphosphate + dTDP-glucose (R02328, EC 2.7.7.24). Catalysed by glucose-1-phosphate thymidylyltransferase: rmlA1 (CLSA_c28500), rmlA2 (CLSA_c42280).
* dTDP-glucose => dTDP-4-oxo-6-deoxy-D-glucose. dTDP-glucose <=> dTDP-4-oxo-6-deoxy-D-glucose + H2O (R06513, EC 4.2.1.46). Catalysed by dTDP-glucose 4,6-dehydratase: rfbB1 (CLSA_c28470), rfbB2 (CLSA_c42250).

Name of this pathway: Acarbose and validamycin biosynthesis - Clostridium saccharobutylicum
KEGG pathway csb00525
Class: Metabolism > Biosynthesis of other secondary metabolites
